Target: Dram2
Organism: Mus musculus (translated from human by orthology)
Evidence: text mining, prediction, high-throughput screens or automatic expansion of pathway diagrams; not curated as such by hand
Identifier: Q9CR48
Protein name: DNA damage-regulated autophagy modulator protein 2

Text-mined or predicted regulation:
- Transcription factors without a cited paper, each regulates transcription of Dram2: Cebpa, Esr1, Foxa1, Hnf4a, Stat1 [PAZAR, DoRothEA confidence D]; Ebf1, Ep300, Mef2a, Sp1, Spi1, Tcf12 [ENCODE-distal]